A KEGG organism pathway
Organism: Parabacteroides sp. CT06 (Prokaryotes > Bacteria > Bacteroidota > Parabacteroides)
Genes are placed on KEGG's reference pathway by orthology. The organism may not use every step.

[Reaction sequence 1]
1. L-Aspartate => 4-Phospho-L-aspartate. ATP + L-Aspartate <=> ADP + 4-Phospho-L-aspartate (R00480, EC 2.7.2.4). Catalysed by aspartate kinase: CI960_02860, CI960_16535; bifunctional aspartokinase / homoserine dehydrogenase 1: CI960_04720.
2. 4-Phospho-L-aspartate => L-Aspartate 4-semialdehyde. L-Aspartate 4-semialdehyde + Orthophosphate + NADP+ <=> 4-Phospho-L-aspartate + NADPH + H+ (R02291, EC 1.2.1.11). Catalysed by aspartate-semialdehyde dehydrogenase: CI960_22380.
3. L-Aspartate 4-semialdehyde => (2S,4S)-4-Hydroxy-2,3,4,5-tetrahydrodipicolinate. L-Aspartate 4-semialdehyde + Pyruvate <=> (2S,4S)-4-Hydroxy-2,3,4,5-tetrahydrodipicolinate + H2O (R10147, EC 4.3.3.7). Catalysed by 4-hydroxy-tetrahydrodipicolinate synthase: CI960_07925.
4. (2S,4S)-4-Hydroxy-2,3,4,5-tetrahydrodipicolinate => 2,3,4,5-Tetrahydrodipicolinate. 2,3,4,5-Tetrahydrodipicolinate + NAD+ + H2O <=> (2S,4S)-4-Hydroxy-2,3,4,5-tetrahydrodipicolinate + NADH + H+ (R04198, EC 1.17.1.8). Catalysed by 4-hydroxy-tetrahydrodipicolinate reductase: dapB (CI960_20490). Alternatively: 2,3,4,5-Tetrahydrodipicolinate + NADP+ + H2O <=> (2S,4S)-4-Hydroxy-2,3,4,5-tetrahydrodipicolinate + NADPH + H+ (R04199, EC 1.17.1.8). Catalysed by 4-hydroxy-tetrahydrodipicolinate reductase: dapB.
5. 2,3,4,5-Tetrahydrodipicolinate <=> LL-2,6-Diaminoheptanedioate. LL-2,6-Diaminoheptanedioate + 2-Oxoglutarate <=> 2,3,4,5-Tetrahydrodipicolinate + L-Glutamate + H2O (R07613, EC 2.6.1.83). Catalysed by LL-diaminopimelate aminotransferase: CI960_05105, CI960_11080.
6. LL-2,6-Diaminoheptanedioate <=> meso-2,6-Diaminoheptanedioate (R02735, EC 5.1.1.7). Catalysed by diaminopimelate epimerase: CI960_05110.
7. meso-2,6-Diaminoheptanedioate => L-Lysine. meso-2,6-Diaminoheptanedioate <=> L-Lysine + CO2 (R00451, EC 4.1.1.20). Catalysed by diaminopimelate decarboxylase: lysA (CI960_16540).

[Further reactions]
- 2-Oxoadipate <=> L-2-Aminoadipate. L-2-Aminoadipate + 2-Oxoglutarate <=> 2-Oxoadipate + L-Glutamate (R01939, EC 2.6.1.39). Catalysed by 2-aminoadipate transaminase: CI960_09980.
- N-Succinyl-2-L-amino-6-oxoheptanedioate <=> N-Succinyl-LL-2,6-diaminoheptanedioate. N-Succinyl-LL-2,6-diaminoheptanedioate + 2-Oxoglutarate <=> N-Succinyl-2-L-amino-6-oxoheptanedioate + L-Glutamate (R04475, EC 2.6.1.17). Catalysed by acetylornithine/N-succinyldiaminopimelate aminotransferase: CI960_03445.
- L-2-Amino-6-oxoheptanedioate <=> meso-2,6-Diaminoheptanedioate. meso-2,6-Diaminoheptanedioate + NADP+ + H2O <=> L-2-Amino-6-oxoheptanedioate + Ammonia + NADPH + H+ (R02755, EC 1.4.1.16). Catalysed by diaminopimelate dehydrogenase: CI960_00940.
- meso-2,6-Diaminoheptanedioate => UDP-N-acetylmuramoyl-L-alanyl-gamma-D-glutamyl-meso-2,6-diaminopimelate. ATP + UDP-N-acetylmuramoyl-L-alanyl-D-glutamate + meso-2,6-Diaminoheptanedioate <=> ADP + Orthophosphate + UDP-N-acetylmuramoyl-L-alanyl-gamma-D-glutamyl-meso-2,6-diaminopimelate (R02788, EC 6.3.2.13). Catalysed by UDP-N-acetylmuramoyl-L-alanyl-D-glutamate--2,6-diaminopimelate ligase: CI960_18705.
- UDP-N-acetylmuramoyl-L-alanyl-gamma-D-glutamyl-meso-2,6-diaminopimelate => UDP-N-acetylmuramoyl-L-alanyl-D-glutamyl-6-carboxy-L-lysyl-D-alanyl-D-alanine. ATP + UDP-N-acetylmuramoyl-L-alanyl-gamma-D-glutamyl-meso-2,6-diaminopimelate + D-Alanyl-D-alanine <=> ADP + Orthophosphate + UDP-N-acetylmuramoyl-L-alanyl-D-glutamyl-6-carboxy-L-lysyl-D-alanyl-D-alanine (R04617, EC 6.3.2.10). Catalysed by Alr-MurF fusion protein: CI960_23015; UDP-N-acetylmuramoyl-tripeptide--D-alanyl-D-alanine ligase: CI960_22925.
- L-Homoserine <=> L-Aspartate 4-semialdehyde. L-Homoserine + NAD+ <=> L-Aspartate 4-semialdehyde + NADH + H+ (R01773, EC 1.1.1.3). Catalysed by bifunctional aspartokinase / homoserine dehydrogenase 1: CI960_04720.
- L-Homoserine <=> L-Aspartate 4-semialdehyde. L-Homoserine + NADP+ <=> L-Aspartate 4-semialdehyde + NADPH + H+ (R01775, EC 1.1.1.3). Catalysed by bifunctional aspartokinase / homoserine dehydrogenase 1: CI960_04720.

[Compounds on the reference map, across all species]
Acetyl-CoA; 2-Oxoglutarate; L-Lysine; L-Aspartate; L-Homoserine; 2-Oxoadipate; L-Aspartate 4-semialdehyde; N6-(L-1,3-Dicarboxypropyl)-L-lysine; LL-2,6-Diaminoheptanedioate; meso-2,6-Diaminoheptanedioate; L-2-Aminoadipate; (R)-2-Hydroxybutane-1,2,4-tricarboxylate; 4-Phospho-L-aspartate; L-2-Amino-6-oxoheptanedioate; 2,3,4,5-Tetrahydrodipicolinate; (Z)-But-1-ene-1,2,4-tricarboxylate; L-2-Aminoadipate 6-semialdehyde; N6-Acetyl-LL-2,6-diaminoheptanedioate; N-Succinyl-LL-2,6-diaminoheptanedioate; N-Succinyl-2-L-amino-6-oxoheptanedioate; UDP-N-acetylmuramoyl-L-alanyl-gamma-D-glutamyl-meso-2,6-diaminopimelate; UDP-N-acetylmuramoyl-L-alanyl-D-glutamyl-6-carboxy-L-lysyl-D-alanyl-D-alanine; alpha-Aminoadipoyl-S-acyl enzyme; N-Acetyl-L-2-amino-6-oxopimelate; L-2-Aminoadipate adenylate; Homoisocitrate; L-Pyrrolysine; LysW-gamma-L-alpha-aminoadipate; LysW-gamma-L-alpha-aminoadipyl 6-phosphate; LysW-gamma-L-alpha-aminoadipate 6-semialdehyde; LysW-gamma-L-lysine; (2S,4S)-4-Hydroxy-2,3,4,5-tetrahydrodipicolinate; (2R,3R)-3-Methylornithine; (2R,3R)-3-Methylornithinyl-N6-lysine; (2R,3R)-3-Methylglutamyl-5-semialdehyde-N6-lysine

Name of this pathway: Lysine biosynthesis - Parabacteroides sp. CT06
KEGG pathway parc00300
Class: Metabolism > Amino acid metabolism

[Modules complete in this genome]
- Lysine biosynthesis, DAP dehydrogenase pathway, aspartate => lysine (M00526)
- Lysine biosynthesis, DAP aminotransferase pathway, aspartate => lysine (M00527)

[Related pathways]
- Glycolysis / Gluconeogenesis; Citrate cycle (TCA cycle); Alanine, aspartate and glutamate metabolism; Glycine, serine and threonine metabolism; Lysine degradation; Peptidoglycan biosynthesis; Pyruvate metabolism
